L-kynurenine degradation in Streptomyces lydicus

Class: Amino-acid degradation. Proteins placed by automatic annotation (unreviewed entries).

Sub-pathway: L-alanine and anthranilate from L-kynurenine
Step 1 of 1: kynureninase (EC 3.7.1.3). Genes: kynU (SL103_01095, A0A1D7VVV0)
  3-hydroxy-L-kynurenine + H2O = 3-hydroxyanthranilate + L-alanine + H(+) [RHEA:25143]
  L-kynurenine + H2O = anthranilate + L-alanine + H(+) [RHEA:16813]
